A KEGG organism pathway
Organism: Apodemus sylvaticus (European woodmouse) (Eukaryotes > Animals > Mammals > Rodents)
The steps and any description are KEGG's general ones. This genome's genes are matched to them by orthology.

## Interactions and regulation (reference wiring, genes placed by orthology)
- Key: -> activation, -| inhibition, => induced expression, =| repressed expression, --- binding, -+- dissociation, ..> indirect effect, -/- lost interaction, ... state change.
- Map2k5 -> Mapk7 (phosphorylation)
- Mapk7 => Ptgs2; Mef2c; Jun; Ccnd1; Fos; Elk1
- Oxt -> Oxtr
- Oxtr -> 127689275 [GNAQ]; 127684725 [GNAS]/127686338 [GNAS]/127686341 [GNAS]; Gnai1 group (Gnai1, Gnai3, Gnai2, Gnao1); Cacna1c group (Cacna1c, Cacna1d, Cacna1f, Cacna1s, Cacnb1, Cacnb2, Cacna2d1, Cacna2d2, Cacna2d3, Cacna2d4, Cacng1, Cacng2, Cacng3, Cacng4, Cacng5, Cacng6, Cacng7, Cacng8)
- Oxtr -> Rhoa/127678704 [RHOA] (indirect effect)
- 127689275 [GNAQ] -> Hras group (Hras, Kras, Nras, 127681645 [NRAS]); Plcb2 group (Plcb2, Plcb1, Plcb4, Plcb3)
- 127689275 [GNAQ] -| Kcnj2/Kcnj12/Kcnj14
- Hras group -> Raf1
- Raf1 -> Map2k1/Map2k2 (phosphorylation)
- Map2k1/Map2k2 -> Mapk1/Mapk3 (phosphorylation)
- Mapk1/Mapk3 -> Pla2g4e group (Pla2g4e, Pla2g4d, Pla2g4f, Pla2g4b, Pla2g4a) (phosphorylation)
- Mapk1/Mapk3 => Ptgs2; Mef2c; Jun; Ccnd1; Fos; Elk1
- Pla2g4e group -> Arachidonate
- Plcb2 group -> Diacylglycerol; D-myo-Inositol 1,4,5-trisphosphate
- D-myo-Inositol 1,4,5-trisphosphate -> Itpr1/Itpr2/Itpr3
- Diacylglycerol -> Prkca/Prkcb/Prkcg
- Prkca/Prkcb/Prkcg -> Cd38; Eef2k
- Prkca/Prkcb/Prkcg -> Raf1 (phosphorylation)
- Cd38 -> Cyclic ADP-ribose
- Cyclic ADP-ribose -> Trpm2; Ryr1/Ryr2/Ryr3
- Eef2k -| Eef2 (phosphorylation)
- Rhoa/127678704 [RHOA] -> Rock1/Rock2
- Rock1/Rock2 -| Ppp1cc group (Ppp1cc, Ppp1cb, Ppp1ca, Ppp1r12a, Ppp1r12b) (phosphorylation)
- Ppp1cc group -> Myl6b group (Myl6b, Myl6, Myl9, 127666945 [MYL6], 127689884 [MYL6]) (dephosphorylation)
- Gnai1 group -> Kcnj3 group (Kcnj3, Kcnj6, Kcnj9, Kcnj5)
- Gnai1 group -| Adcy1 group (Adcy1, Adcy2, Adcy3, Adcy4, Adcy5, Adcy6, Adcy7, Adcy8, Adcy9)
- Gnai1 group -> Plcb2 group; Pik3cg/Pik3r5/Pik3r6; Src (indirect effect)
- Adcy1 group -> 3',5'-Cyclic AMP
- 3',5'-Cyclic AMP -> Prkaca/Prkacb
- Pik3cg/Pik3r5/Pik3r6 -> Egfr (indirect effect)
- Egfr -> Mapk1/Mapk3 (indirect effect)
- Mapk1/Mapk3 => Cdkn1a
- Plcb2 group -> Egfr (indirect effect)
- Src -> Egfr (indirect effect)
- 127684725 [GNAS]/127686338 [GNAS]/127686341 [GNAS] -> Adcy1 group
- Calcium cation -> Prkca/Prkcb/Prkcg; Calml3 group (Calml3, Calm3, Calm1, Calm2, Calml4, 127665028 [CALM], 127674667 [CALM])
- Calml3 group -> Ppp3ca group (Ppp3ca, Ppp3cb, Ppp3cc, Ppp3r2, Ppp3r1); Camkk2; Camk1d group (Camk1d, Camk1, Camk1g, Camk2a, Camk2d, Camk2g, Camk2b, Camk4); Mylk4/Mylk/Mylk2
- Ppp3ca group -> Nfatc1 group (Nfatc1, Nfatc2, Nfatc3, Nfatc4) (dephosphorylation)
- Nfatc1 group => Ptgs2; Rgs2; Rcan1
- Camk1d group -> Nos3
- Nos3 -> Nitric oxide
- Nitric oxide -> Gucy1a1/Gucy1b1/127691427 [GUCY1B]
- Gucy1a1/Gucy1b1/127691427 [GUCY1B] -> 3',5'-Cyclic GMP
- Camkk2 -> Prkaa1 group (Prkaa1, Prkaa2, Prkab1, Prkab2, Prkag1, Prkag2, Prkag3)
- Mylk4/Mylk/Mylk2 -> Myl6b group (phosphorylation)
- Nppa -> Npr1/Npr2
- Npr1/Npr2 -> 3',5'-Cyclic GMP
- Actb/Actg1 --- Myl6b group

## Genes
- Mylk4 (127664809): myosin-light-chain kinase [K00907; EC 2.7.11.18]
- Mylk (127666356): myosin-light-chain kinase [K00907; EC 2.7.11.18]
- Mylk2 (127684649): myosin-light-chain kinase [K00907; EC 2.7.11.18]
- Cd38 (127696054): ADP-ribosyl cyclase 1 [K01242; EC 3.2.2.6, 2.4.99.20]
- Calml3 (127665027): (RefSeq) calmodulin-like protein 3 [K02183]
- 127665028: calmodulin-4 [K02183]
- 127674667: calmodulin-beta-like [K02183]
- Calm3 (127676286): (RefSeq) calmodulin-3 [K02183]
- Calm1 (127687034): (RefSeq) calmodulin-1 [K02183]
- Calm2 (127687689): (RefSeq) calmodulin-2 [K02183]
- Calml4 (127688935): (RefSeq) calmodulin-like protein 4 isoform X1 [K02183]
- Prkca (127693343): classical protein kinase C alpha type [K02677; EC 2.7.11.13]
- Hras (127694304): (RefSeq) GTPase HRas isoform X1 [K02833]
- Eef2 (127671191): (RefSeq) elongation factor 2 [K03234]
- Oxtr (127679022): (RefSeq) oxytocin receptor [K04229]
- Prkaca (127671704): (RefSeq) cAMP-dependent protein kinase catalytic subunit alpha [K04345; EC 2.7.11.11]
- Prkacb (127682569): (RefSeq) cAMP-dependent protein kinase catalytic subunit beta isoform X1 [K04345; EC 2.7.11.11]
- Ppp3ca (127682654): serine/threonine-protein phosphatase 2B catalytic subunit [K04348; EC 3.1.3.16]
- Ppp3cb (127690487): serine/threonine-protein phosphatase 2B catalytic subunit [K04348; EC 3.1.3.16]
- Ppp3cc (127691337): serine/threonine-protein phosphatase 2B catalytic subunit [K04348; EC 3.1.3.16]
- Egfr (127696026): (RefSeq) epidermal growth factor receptor [K04361; EC 2.7.10.1]
- Raf1 (127679072): RAF proto-oncogene serine/threonine-protein kinase [K04366; EC 2.7.11.1]
- Map2k1 (127688925): mitogen-activated protein kinase kinase 1 [K04368; EC 2.7.12.2]
- Map2k2 (127670680): mitogen-activated protein kinase kinase 2 [K04369; EC 2.7.12.2]
- Mapk1 (127665757): (RefSeq) mitogen-activated protein kinase 1 [K04371; EC 2.7.11.24]
- Mapk3 (127696363): (RefSeq) mitogen-activated protein kinase 3 [K04371; EC 2.7.11.24]
- Elk1 (127675227): ETS domain-containing protein Elk-1 [K04375]
- Fos (127687102): proto-oncogene protein c-fos [K04379]
- Nfatc1 (127664017): nuclear factor of activated T-cells, cytoplasmic 1 [K04446]
- Jun (127680955): transcription factor AP-1 [K04448]
- Mef2c (127667009): MADS-box transcription enhancer factor 2C [K04454]
- Map2k5 (127688933): mitogen-activated protein kinase kinase 5 [K04463; EC 2.7.12.2]
- Mapk7 (127693981): mitogen-activated protein kinase 7 [K04464; EC 2.7.11.24]
- Ccnd1 (127693475): G1/S-specific cyclin-D1 [K04503]
- 127678704: transforming protein RhoA-like [K04513]
- Rhoa (127688540): (RefSeq) transforming protein RhoA [K04513]
- Rock1 (127698095): (RefSeq) rho-associated protein kinase 1 isoform X1 [K04514; EC 2.7.11.39]
- Camk2a (127663839): calcium/calmodulin-dependent protein kinase (CaM kinase) II [K04515; EC 2.7.11.17]
- Camk2d (127682712): calcium/calmodulin-dependent protein kinase (CaM kinase) II [K04515; EC 2.7.11.17]
- Camk2g (127690497): calcium/calmodulin-dependent protein kinase (CaM kinase) II [K04515; EC 2.7.11.17]
- Camk2b (127696458): calcium/calmodulin-dependent protein kinase (CaM kinase) II [K04515; EC 2.7.11.17]
- Gnao1 (127672141): (RefSeq) guanine nucleotide-binding protein G(o) subunit alpha isoform X1 [K04534]
- Gnai1 (127678282): (RefSeq) guanine nucleotide-binding protein G(i) subunit alpha-1 [K04630]
- Gnai3 (127682810): (RefSeq) guanine nucleotide-binding protein G(i) subunit alpha-3 [K04630]
- Gnai2 (127688565): (RefSeq) guanine nucleotide-binding protein G(i) subunit alpha-2 [K04630]
- 127684725: neuroendocrine secretory protein 55 [K04632]
- 127686338: guanine nucleotide-binding protein G(s) subunit alpha isoforms XLas [K04632]
- 127686341: guanine nucleotide-binding protein G(s) subunit alpha isoform X1 [K04632]
- 127689275: guanine nucleotide-binding protein G(q) subunit alpha [K04634]
- Cacna1c (127679108): voltage-dependent calcium channel L type alpha-1C [K04850]
- Cacna1d (127690805): voltage-dependent calcium channel L type alpha-1D [K04851]
- Cacna1f (127675539): voltage-dependent calcium channel L type alpha-1F [K04853]
- Cacna1s (127697637): voltage-dependent calcium channel L type alpha-1S [K04857]
- Cacna2d1 (127678288): voltage-dependent calcium channel alpha-2/delta-1 [K04858]
- Cacna2d2 (127688579): voltage-dependent calcium channel alpha-2/delta-2 [K04859]
- Cacna2d3 (127691028): voltage-dependent calcium channel alpha-2/delta-3 [K04860]
- Cacna2d4 (127679111): voltage-dependent calcium channel alpha-2/delta-4 [K04861]
- Cacnb1 (127694220): voltage-dependent calcium channel beta-1 [K04862]
- Cacnb2 (127664590): voltage-dependent calcium channel beta-2 [K04863]
- Cacng1 (127695217): voltage-dependent calcium channel gamma-1 [K04866]
- Cacng2 (127667811): voltage-dependent calcium channel gamma-2 [K04867]
- Cacng3 (127679178): voltage-dependent calcium channel gamma-3 [K04868]
- Cacng4 (127694235): voltage-dependent calcium channel gamma-4 [K04869]
- Cacng5 (127694326): voltage-dependent calcium channel gamma-5 [K04870]
- Cacng6 (127683316): voltage-dependent calcium channel gamma-6 [K04871]
- Cacng7 (127683333): voltage-dependent calcium channel gamma-7 [K04872]
- Cacng8 (127683326): voltage-dependent calcium channel gamma-8 [K04873]
- Itpr1 (127679010): inositol 1,4,5-triphosphate receptor type 1 [K04958]
- Itpr2 (127679408): inositol 1,4,5-triphosphate receptor type 2 [K04959]
- Itpr3 (127670232): inositol 1,4,5-triphosphate receptor type 3 [K04960]
- Ryr1 (127672131): (RefSeq) LOW QUALITY PROTEIN: ryanodine receptor 1 [K04961]
- Ryr2 (127664618): ryanodine receptor 2 [K04962]
- Ryr3 (127684891): ryanodine receptor 3 [K04963]
- Trpm2 (127669961): transient receptor potential cation channel subfamily M member 2 [K04977; EC 3.6.1.13]
- Kcnj2 (127694925): potassium inwardly-rectifying channel subfamily J member 2 [K04996]
- Kcnj3 (127684167): potassium inwardly-rectifying channel subfamily J member 3 [K04997]
- Kcnj5 (127689267): potassium inwardly-rectifying channel subfamily J member 5 [K04999]
- Kcnj6 (127666098): potassium inwardly-rectifying channel subfamily J member 6 [K05000]
- Kcnj9 (127697485): potassium inwardly-rectifying channel subfamily J member 9 [K05002]
- Kcnj12 (127693975): potassium inwardly-rectifying channel subfamily J member 12/18 [K05005]
- Kcnj14 (127668934): potassium inwardly-rectifying channel subfamily J member 14 [K05007]
- Oxt (127685927): oxytocin-neurophysin 1 [K05243]
- Actb (127672380): (RefSeq) actin, cytoplasmic 1 [K05692]
- Actg1 (127693448): (RefSeq) actin, cytoplasmic 2 [K05692]
- Src (127686172): tyrosine-protein kinase Src [K05704; EC 2.7.10.2]
- Plcb2 (127685738): phosphatidylinositol phospholipase C, beta [K05858; EC 3.1.4.11]
- Plcb1 (127685966): phosphatidylinositol phospholipase C, beta [K05858; EC 3.1.4.11]
- Plcb4 (127685968): phosphatidylinositol phospholipase C, beta [K05858; EC 3.1.4.11]
- Plcb3 (127691402): phosphatidylinositol phospholipase C, beta [K05858; EC 3.1.4.11]
- Camk4 (127663749): calcium/calmodulin-dependent protein kinase IV [K05869; EC 2.7.11.17]
- Ppp3r2 (127679902): serine/threonine-protein phosphatase 2B regulatory subunit [K06268]
- Ppp3r1 (127696150): serine/threonine-protein phosphatase 2B regulatory subunit [K06268]
- Ppp1cc (127672377): serine/threonine-protein phosphatase PP1 catalytic subunit [K06269; EC 3.1.3.16]
- Ppp1cb (127687567): serine/threonine-protein phosphatase PP1 catalytic subunit [K06269; EC 3.1.3.16]
- Ppp1ca (127693041): serine/threonine-protein phosphatase PP1 catalytic subunit [K06269; EC 3.1.3.16]
- Ppp1r12a (127671277): protein phosphatase 1 regulatory subunit 12A [K06270]
- Cdkn1a (127669855): cyclin-dependent kinase inhibitor 1A [K06625]
- Prkaa1 (127666600): 5'-AMP-activated protein kinase, catalytic alpha subunit [K07198; EC 2.7.11.31]
- Prkaa2 (127681012): 5'-AMP-activated protein kinase, catalytic alpha subunit [K07198; EC 2.7.11.31]
- Prkab1 (127672604): 5'-AMP-activated protein kinase, regulatory beta subunit [K07199]
- Prkab2 (127682918): 5'-AMP-activated protein kinase, regulatory beta subunit [K07199]
- Prkag1 (127667267): 5'-AMP-activated protein kinase, regulatory gamma subunit [K07200]
- Prkag2 (127678200): 5'-AMP-activated protein kinase, regulatory gamma subunit [K07200]
- Prkag3 (127692918): 5'-AMP-activated protein kinase, regulatory gamma subunit [K07200]
- Camkk2 (127672539): calcium/calmodulin-dependent protein kinase kinase 2 [K07359; EC 2.7.11.17]
- Kras (127679399): (RefSeq) GTPase KRas isoform X1 [K07827]
- 127681645: LOW QUALITY PROTEIN: GTPase NRas-like [K07828]
- Nras (127682882): (RefSeq) GTPase NRas [K07828]
- Adcy1 (127696442): adenylate cyclase 1 [K08041; EC 4.6.1.1]
- Adcy2 (127666926): adenylate cyclase 2 [K08042; EC 4.6.1.1]
- Adcy3 (127687495): adenylate cyclase 3 [K08043; EC 4.6.1.1]
- Adcy4 (127691508): adenylate cyclase 4 [K08044; EC 4.6.1.1]
- Adcy5 (127665838): adenylate cyclase 5 [K08045; EC 4.6.1.1]
- Adcy6 (127667497): adenylate cyclase 6 [K08046; EC 4.6.1.1]
- Adcy7 (127671874): adenylate cyclase 7 [K08047; EC 4.6.1.1]
- Adcy8 (127668054): adenylate cyclase 8 [K08048; EC 4.6.1.1]
- Adcy9 (127694074): adenylate cyclase 9 [K08049; EC 4.6.1.1]
- Eef2k (127697138): elongation factor 2 kinase [K08292; EC 2.7.11.20]
- Camk1d (127664508): calcium/calmodulin-dependent protein kinase I [K08794; EC 2.7.11.17]
- Camk1 (127679033): calcium/calmodulin-dependent protein kinase I [K08794; EC 2.7.11.17]
- Camk1g (127697304): calcium/calmodulin-dependent protein kinase I [K08794; EC 2.7.11.17]
- Ptgs2 (127697694): prostaglandin-endoperoxide synthase 2 [K11987; EC 1.14.99.1]
- Gucy1a1 (127683230): guanylate cyclase soluble subunit alpha [K12318; EC 4.6.1.2]
- Gucy1b1 (127683231): guanylate cyclase soluble subunit beta [K12319; EC 4.6.1.2]
- 127691427: guanylate cyclase soluble subunit beta [K12319; EC 4.6.1.2]
- Npr1 (127683062): atrial natriuretic peptide receptor 1 [K12323; EC 4.6.1.2]
- Npr2 (127680721): atrial natriuretic peptide receptor 2 [K12324; EC 4.6.1.2]
- Ppp1r12b (127697902): protein phosphatase 1 regulatory subunit 12B [K12329]
- Nppa (127680438): natriuretic peptide A [K12334]
- 127666945: myosin light polypeptide 6 [K12751]
- Myl6b (127670419): (RefSeq) myosin light chain 6B [K12751]
- Myl6 (127670420): (RefSeq) myosin light polypeptide 6 isoform X1 [K12751]
- 127689884: myosin light polypeptide 6-like [K12751]
- Myl9 (127686158): (RefSeq) myosin regulatory light polypeptide 9 [K12755]
- Nos3 (127678225): nitric-oxide synthase, endothelial [K13242; EC 1.14.13.39]
- Pla2g4e (127684557): cytosolic phospholipase A2 [K16342; EC 3.1.1.4]
- Pla2g4d (127684559): cytosolic phospholipase A2 [K16342; EC 3.1.1.4]
- Pla2g4f (127684560): cytosolic phospholipase A2 [K16342; EC 3.1.1.4]
- Pla2g4b (127685773): cytosolic phospholipase A2 [K16342; EC 3.1.1.4]
- Pla2g4a (127697488): cytosolic phospholipase A2 [K16342; EC 3.1.1.4]
- Nfatc2 (127686307): nuclear factor of activated T-cells, cytoplasmic 2 [K17332]
- Nfatc3 (127672068): nuclear factor of activated T-cells, cytoplasmic 3 [K17333]
- Nfatc4 (127691493): nuclear factor of activated T-cells, cytoplasmic 4 [K17334]
- Rock2 (127687452): (RefSeq) rho-associated protein kinase 2 [K17388; EC 2.7.11.39]
- Rcan1 (127666001): calcipressin-1 [K17901]
- Rgs2 (127697651): regulator of G-protein signaling 2 [K18154]
- Prkcb (127696960): classical protein kinase C beta type [K19662; EC 2.7.11.13]
- Prkcg (127667109): classical protein kinase C gamma type [K19663; EC 2.7.11.13]
- Pik3cg (127687394): phosphatidylinositol-4,5-bisphosphate 3-kinase catalytic subunit gamma [K21289; EC 2.7.1.153]
- Pik3r5 (127693348): phosphoinositide-3-kinase regulatory subunit 5/6 [K21290]
- Pik3r6 (127694303): phosphoinositide-3-kinase regulatory subunit 5/6 [K21290]

Name of this pathway: Oxytocin signaling pathway - Apodemus sylvaticus (European woodmouse)
KEGG pathway asyl04921
Class: Organismal Systems > Endocrine system

Oxytocin (OT) is a nonapeptide synthesized by the magno-cellular neurons located in the supraoptic (SON) and paraventricular (PVN) nuclei of the hypothalamus. It exerts a wide variety of central and peripheral effects. However, its best-known and most well-established roles are stimulation of uterine contractions during parturition and milk release during lactation. Oxytocin also influences cardiovascular regulation and various social behaviors. The actions of OT are all mediated by one type of OT receptor (OTR). This is a transmembrane receptor belonging to the G-protein-coupled receptor superfamily. The main signaling pathway is the Gq/PLC/Ins3 pathway, but the MAPK and the RhoA/Rho kinase pathways are also activated, contributing to increased prostaglandin production and direct contractile effect on myometrial cells. In the cardiovascular system, OTR is associated with the ANP-cGMP and NO-cGMP pathways, which reduce the force and rate of contraction and increase vasodilatation.
